MapMan bin: Protein biosynthesis > organelle machinery > plastidial ribosome > plastidial ribosome-associated proteins > ribosome biogenesis factor (RsgA)
Species: Oryza alta
Database: MapMan bin assignment (PLAZA 5.0)
Identifier: 17.7.2.3.4
Parent bin: Protein biosynthesis > organelle machinery > plastidial ribosome > plastidial ribosome-associated proteins

Genes assigned to this bin (2):
- GWHGAZTO029171
- GWHGAZTO078862
